A KEGG organism pathway
Organism: Anneissia japonica (feather star) (Eukaryotes > Animals > other Deuterostomes > Echinoderms)
Derived from the reference map by orthology, which does not show that the pathway is active here.

Reactions:
Phosphatidylcholine <=> Arachidonate. Phosphatidylcholine + H2O <=> 1-Acyl-sn-glycero-3-phosphocholine + Arachidonate (R01317, EC 3.1.1.4). Catalysed by secretory phospholipase A2: 117120535; calcium-independent phospholipase A2: 117122335.
Prostaglandin F2alpha => 15-Keto-prostaglandin F2alpha. Prostaglandin F2alpha + NAD+ <=> 15-Keto-prostaglandin F2alpha + NADH + H+ (R02683, EC 1.1.1.141). Catalysed by 15-hydroxyprostaglandin dehydrogenase (NAD): 117117186, 117123066.
Prostaglandin H2 <=> Prostaglandin E2 (R02265, EC 5.3.99.3). Catalysed by microsomal prostaglandin-E synthase 2: 117102830.
Prostaglandin E2 => (5Z,13E)-11alpha-Hydroxy-9,15-dioxoprost-5,13-dienoate. Prostaglandin E2 + NAD+ <=> (5Z,13E)-11alpha-Hydroxy-9,15-dioxoprost-5,13-dienoate + NADH + H+ (R02580, EC 1.1.1.141). Catalysed by 15-hydroxyprostaglandin dehydrogenase (NAD): 117117186, 117123066.
(5Z,13E)-11alpha-Hydroxy-9,15-dioxoprost-5,13-dienoate => (5Z)-11alpha-Hydroxy-9,15-dioxoprostanoate. (5Z)-11alpha-Hydroxy-9,15-dioxoprostanoate + NAD+ <=> (5Z,13E)-11alpha-Hydroxy-9,15-dioxoprost-5,13-dienoate + NADH + H+ (R04556, EC 1.3.1.48). Catalysed by prostaglandin reductase 3: 117117074; prostaglandin reductase 1: 117121142; prostaglandin reductase 2: 117114478, 117107722.
(5Z,13E)-11alpha-Hydroxy-9,15-dioxoprost-5,13-dienoate => (5Z)-11alpha-Hydroxy-9,15-dioxoprostanoate. (5Z)-11alpha-Hydroxy-9,15-dioxoprostanoate + NADP+ <=> (5Z,13E)-11alpha-Hydroxy-9,15-dioxoprost-5,13-dienoate + NADPH + H+ (R04557, EC 1.3.1.48). Catalysed by prostaglandin reductase 3: 117117074; prostaglandin reductase 1: 117121142; prostaglandin reductase 2: 117114478, 117107722.
Prostaglandin E2 => Prostaglandin F2alpha. Prostaglandin F2alpha + NADP+ <=> Prostaglandin E2 + NADPH + H+ (R02581, EC 1.1.1.184). Catalysed by carbonyl reductase 3: 117109815.
Prostaglandin H2 <=> Prostaglandin D2 (R02266, EC 5.3.99.2). Catalysed by prostaglandin-H2 D-isomerase / glutathione transferase: 117102839, 117110032.
Prostaglandin H2 => Prostaglandin F2alpha. Thioredoxin + Prostaglandin H2 <=> Thioredoxin disulfide + Prostaglandin F2alpha (R09506, EC 1.11.1.20). Catalysed by prostamide/prostaglandin F2alpha synthase: 117113253.
15(S)-HPETE => (15S)-15-Hydroxy-5,8,11-cis-13-trans-eicosatetraenoate. 2 Glutathione + 15(S)-HPETE <=> Glutathione disulfide + (15S)-15-Hydroxy-5,8,11-cis-13-trans-eicosatetraenoate + H2O (R07035, EC 1.11.1.12). Catalysed by phospholipid-hydroperoxide glutathione peroxidase: 117112402.
15(S)-HPETE <=> 15H-11,12-EETA (R07042, EC 1.14.14.1). Catalysed by cytochrome P450 family 2 subfamily J: 117111890, 117111891.
15H-11,12-EETA => 11,12,15-THETA. 15H-11,12-EETA + H2O <=> 11,12,15-THETA (R07044, EC 1.14.14.1). Catalysed by cytochrome P450 family 2 subfamily J: 117111890, 117111891.
15(S)-HPETE <=> 11H-14,15-EETA (R07043, EC 1.14.14.1). Catalysed by cytochrome P450 family 2 subfamily J: 117111890, 117111891.
11H-14,15-EETA => 11,14,15-THETA. 11H-14,15-EETA + H2O <=> 11,14,15-THETA (R07045, EC 1.14.14.1). Catalysed by cytochrome P450 family 2 subfamily J: 117111890, 117111891.
Leukotriene A4 => Leukotriene B4. Leukotriene A4 + H2O <=> Leukotriene B4 (R03057, EC 3.3.2.6). Catalysed by leukotriene-A4 hydrolase: 117107881.
Leukotriene B4 => 12-Keto-leukotriene B4. Leukotriene B4 + NAD+ <=> 12-Keto-leukotriene B4 + H+ + NADH (R03863, EC 1.3.1.48). Catalysed by prostaglandin reductase 3: 117117074; prostaglandin reductase 1: 117121142; prostaglandin reductase 2: 117114478, 117107722.
Leukotriene B4 => 12-Keto-leukotriene B4. Leukotriene B4 + NADP+ <=> 12-Keto-leukotriene B4 + H+ + NADPH (R03864, EC 1.3.1.48). Catalysed by prostaglandin reductase 3: 117117074; prostaglandin reductase 1: 117121142; prostaglandin reductase 2: 117114478, 117107722.
Leukotriene C4 => Leukotriene D4. Leukotriene C4 + H2O <=> Leukotriene D4 + L-Glutamate (R09875, EC 3.4.19.14). Catalysed by gamma-glutamyltranspeptidase / glutathione hydrolase / leukotriene-C4 hydrolase: 117118388, 117118414, 117125512.
5(S)-HPETE => 5(S)-HETE. 2 Glutathione + 5(S)-HPETE <=> Glutathione disulfide + 5(S)-HETE + H2O (R07034, EC 1.11.1.12). Catalysed by phospholipid-hydroperoxide glutathione peroxidase: 117112402.
12(S)-HPETE => 12(S)-HETE. 2 Glutathione + 12(S)-HPETE <=> Glutathione disulfide + 12(S)-HETE + H2O (R13043, EC 1.11.1.12). Catalysed by phospholipid-hydroperoxide glutathione peroxidase: 117112402.
Arachidonate => 20-HETE. Arachidonate + [Reduced NADPH---hemoprotein reductase] + Oxygen <=> 20-HETE + [Oxidized NADPH---hemoprotein reductase] + H2O (R07041, EC 1.14.14.80). Catalysed by long-chain fatty acid omega-monooxygenase: 117111688, 117111833, 117111834.
Arachidonate => 19(S)-HETE. Arachidonate + [Reduced NADPH---hemoprotein reductase] + Oxygen <=> 19(S)-HETE + [Oxidized NADPH---hemoprotein reductase] + H2O (R07046, EC 1.14.14.1, 1.14.14.80). Catalysed by cytochrome P450 family 2 subfamily J: 117111890, 117111891; long-chain fatty acid omega-monooxygenase: 117111688, 117111833, 117111834.
Arachidonate => 14,15-EET. Arachidonate + Oxygen + NADPH + H+ <=> 14,15-EET + NADP+ + H2O (R07048, EC 1.14.14.1). Catalysed by cytochrome P450 family 2 subfamily J: 117111890, 117111891.
14,15-EET => 14,15-DHET. 14,15-EET + H2O <=> 14,15-DHET (R07108, EC 3.3.2.10). Catalysed by soluble epoxide hydrolase / lipid-phosphate phosphatase: 117113019.
Arachidonate => 11,12-EET. Arachidonate + Oxygen + NADPH + H+ <=> 11,12-EET + NADP+ + H2O (R07050, EC 1.14.14.1). Catalysed by cytochrome P450 family 2 subfamily J: 117111890, 117111891.
11,12-EET => 11,12-DHET. 11,12-EET + H2O <=> 11,12-DHET (R07109, EC 3.3.2.10). Catalysed by soluble epoxide hydrolase / lipid-phosphate phosphatase: 117113019.
Arachidonate => 8,9-EET. Arachidonate + Oxygen + NADPH + H+ <=> 8,9-EET + NADP+ + H2O (R07051, EC 1.14.14.1). Catalysed by cytochrome P450 family 2 subfamily J: 117111890, 117111891.
8,9-EET => 8,9-DHET. 8,9-EET + H2O <=> 8,9-DHET (R07110, EC 3.3.2.10). Catalysed by soluble epoxide hydrolase / lipid-phosphate phosphatase: 117113019.
Arachidonate => 5,6-EET. Arachidonate + Oxygen + NADPH + H+ <=> 5,6-EET + NADP+ + H2O (R07052, EC 1.14.14.1). Catalysed by cytochrome P450 family 2 subfamily J: 117111890, 117111891.
5,6-EET => 5,6-DHET. 5,6-EET + H2O <=> 5,6-DHET (R07111, EC 3.3.2.10). Catalysed by soluble epoxide hydrolase / lipid-phosphate phosphatase: 117113019.

This pathway is Arachidonic acid metabolism - Anneissia japonica (feather star).
KEGG pathway ajc00590
Class: Metabolism > Lipid metabolism
